Base excision repair - Kangiella geojedonensis
KEGG pathway kge03410
Organism: Kangiella geojedonensis (Prokaryotes > Bacteria > other Gammaproteobacteria > Kangiella)
Derived from the reference map by orthology, which does not show that the pathway is active here.
Class: Genetic Information Processing > Replication and repair

Genes:
* TQ33_1378: endonuclease IV [K10773; EC 3.2.2.-, 4.2.99.18]
* TQ33_0436: uracil-DNA glycosylase [K03648; EC 3.2.2.27]
* TQ33_2145: adenine DNA glycosylase [K03575; EC 3.2.2.31]
* TQ33_0369: 5-hydroxymethyluracil DNA glycosylase [K10563; EC 3.2.2.23, 4.2.99.18]
* TQ33_1570: AraC family transcriptional regulator [K13529; EC 3.2.2.21]
* TQ33_2175: DNA-3-methyladenine glycosylase I [K01246; EC 3.2.2.20]
* TQ33_0776: Exodeoxyribonuclease III [K01142; EC 3.1.11.2]
* TQ33_0100: DNA polymerase I [K02335; EC 2.7.7.7]
* TQ33_1485: Single-stranded-DNA-specific exonuclease RecJ [K07462; EC 3.1.-.-]
* TQ33_1031: DNA ligase [K01972; EC 6.5.1.2]
